Organism: Corynebacterium imitans. Proteins placed by automatic annotation (unreviewed entries).

Sub-pathway: chorismate from D-erythrose 4-phosphate and phosphoenolpyruvate
Step 1 of 7: 3-deoxy-7-phosphoheptulonate synthase (EC 2.5.1.54). Genes: CIMIT_08255 (A0A076NHE3)
  D-erythrose 4-phosphate + phosphoenolpyruvate + H2O = 7-phospho-2-dehydro-3-deoxy-D-arabino-heptonate + phosphate [RHEA:14717]
Step 2 of 7: 3-dehydroquinate synthase (EC 4.2.3.4). Genes: aroB (CIMIT_06855, A0A076NGS1)
  7-phospho-2-dehydro-3-deoxy-D-arabino-heptonate = 3-dehydroquinate + phosphate [RHEA:21968]
Step 3 of 7: 3-dehydroquinate dehydratase (EC 4.2.1.10). Genes: aroQ (CIMIT_06850, A0A076NJQ4)
  3-dehydroquinate = 3-dehydroshikimate + H2O [RHEA:21096]
Step 5 of 7: shikimate kinase (EC 2.7.1.71). Genes: aroK (CIMIT_06860, A0A076NPJ1)
  shikimate + ATP = 3-phosphoshikimate + ADP + H(+) [RHEA:13121]
Step 6 of 7: 3-phosphoshikimate 1-carboxyvinyltransferase (EC 2.5.1.19). Genes: aroA (CIMIT_02885, A0A076NMG3)
  3-phosphoshikimate + phosphoenolpyruvate = 5-O-(1-carboxyvinyl)-3-phosphoshikimate + phosphate [RHEA:21256]
Step 7 of 7: chorismate synthase (EC 4.2.3.5). Genes: aroC (CIMIT_06865, A0A076NN47)
  5-O-(1-carboxyvinyl)-3-phosphoshikimate = chorismate + phosphate [RHEA:21020]

Pathway: chorismate biosynthesis (metabolic intermediate biosynthesis) in Corynebacterium imitans.
